# Chromatin organisation > nucleosome remodeling > ISWI chromatin remodeling complexes > ISWI-CRA complex > component FHA

Organism: Eragrostis curvula
Source: MapMan bin assignment (PLAZA 5.0)

Genes assigned to this bin (6):
EJB05_28027, EJB05_23468, EJB05_23467, EJB05_28006, EJB05_23452, EJB05_14777

Identifier: 12.4.2.3.3
Parent bin: Chromatin organisation > nucleosome remodeling > ISWI chromatin remodeling complexes > ISWI-CRA complex
